Glutamine biosynthesis in Thiocapsa bogorovii BBS

Genome GCF_021228795.1 (Gammaproteobacteria); 6 of 6 orthologous groups present.

- GdhA, Glutamate dehydrogenase (COG0334; EC 1.4.1.2;EC 1.4.1.4): LT988_RS06845 (WP_232409456.1, 449 aa), LT988_RS13545 (WP_232406097.1, 391 aa)
- GlnA, Glutamine synthetase (COG0174; EC 6.3.1.2): LT988_RS12800 (WP_232405963.1, 467 aa)
- GltB1, Glutamate synthase domain 1 (COG0067; EC 1.4.1.13): LT988_RS12960 (WP_232405992.1, 1551 aa)
- GltB2, Glutamate synthase domain 2 (COG0069; EC 1.4.1.13): LT988_RS12960 (WP_232405992.1, 1551 aa)
- GltB3, Glutamate synthase domain 3 (COG0070; EC 1.4.1.13): LT988_RS12960 (WP_232405992.1, 1551 aa)
- GltD, NADPH-dependent glutamate synthase small chain (COG0493; EC 1.4.1.13): LT988_RS06625 (WP_232409424.1, 654 aa), LT988_RS12955 (WP_232405991.1, 488 aa), LT988_RS22290 (WP_232407703.1, 614 aa)
